Organism: Dyadobacter jiangsuensis. Proteins placed by automatic annotation (unreviewed entries).

Sub-pathway: (R)-pantoate from 3-methyl-2-oxobutanoate
Step 1 of 2: 3-methyl-2-oxobutanoate hydroxymethyltransferase (EC 2.1.2.11). Genes: panB (CLV60_12516, A0A2P8FDQ4)
  (6R)-5,10-methylene-5,6,7,8-tetrahydrofolate + 3-methyl-2-oxobutanoate + H2O = 2-dehydropantoate + (6S)-5,6,7,8-tetrahydrofolate [RHEA:11824]

Sub-pathway: beta-alanine from L-aspartate
Step 1 of 1: aspartate 1-decarboxylase (EC 4.1.1.11). Genes: panD (CLV60_1124, A0A2P8FTP3)
  L-aspartate + H(+) = beta-alanine + CO2 [RHEA:19497]

Sub-pathway: (R)-pantothenate from (R)-pantoate and beta-alanine
Step 1 of 1: pantoate--beta-alanine ligase (AMP-forming) (EC 6.3.2.1). Genes: panC (CLV60_1126, A0A2P8FTP0)
  (R)-pantoate + beta-alanine + ATP = (R)-pantothenate + AMP + diphosphate + H(+) [RHEA:10912]

Pathway: (R)-pantothenate biosynthesis (cofactor biosynthesis) in Dyadobacter jiangsuensis.
